Organism: Halalkalibacter krulwichiae. Proteins placed by automatic annotation (unreviewed entries).

Member: pyridoxal 5'-phosphate synthase (glutamine hydrolyzing) (EC 4.3.3.6). Genes: pdxS_2 (BkAM31D_19445, A0A1X9MHY7), pdxS_1 (BkAM31D_00075, A0A1Y9TH61)
  aldehydo-D-ribose 5-phosphate + D-glyceraldehyde 3-phosphate + L-glutamine = pyridoxal 5'-phosphate + L-glutamate + phosphate + 3 H2O + H(+) [RHEA:31507]
Member: pyridoxal 5'-phosphate synthase (glutamine hydrolyzing) (EC 4.3.3.6); glutaminase (EC 3.5.1.2). Genes: pdxT (BkAM31D_00080, A0A1X9M504)
  aldehydo-D-ribose 5-phosphate + D-glyceraldehyde 3-phosphate + L-glutamine = pyridoxal 5'-phosphate + L-glutamate + phosphate + 3 H2O + H(+) [RHEA:31507]
  L-glutamine + H2O = L-glutamate + NH4(+) [RHEA:15889]

Pathway: pyridoxal 5'-phosphate biosynthesis (cofactor biosynthesis) in Halalkalibacter krulwichiae.
